Phosphotransferase system (PTS) - Cupriavidus nantongensis
KEGG pathway cnan02060
Organism: Cupriavidus nantongensis (Prokaryotes > Bacteria > Betaproteobacteria > Cupriavidus)
Projected from a reference pathway through KEGG orthologs, so not all of it need apply to this organism.
Class: Environmental Information Processing > Membrane transport

Interactions and regulation (reference wiring, genes placed by orthology):
  Key: -> activation, -| inhibition, => induced expression, =| repressed expression, --- binding, -+- dissociation, ..> indirect effect, -/- lost interaction, ... state change.
  A2G96_02740 [ptsI] -> A2G96_02735 [ptsH] (phosphorylation)
  A2G96_02735 [ptsH] -> A2G96_02660 [nagE]; A2G96_02730 [manXa] (phosphorylation)
  A2G96_02730 [manXa] is linked to D-Mannose 6-phosphate (relation type not given)
  A2G96_02660 [nagE] is linked to N-Acetyl-D-glucosamine 6-phosphate (relation type not given)
  A2G96_02740 [ptsI] -> A2G96_02655 [fruB]/A2G96_02735 [ptsH] (phosphorylation)
  D-Mannose is linked to A2G96_02730 [manXa] (relation type not given)
  N-Acetyl-D-glucosamine is linked to A2G96_02660 [nagE] (relation type not given)
  Nitrogen is linked to A2G96_03050 [ptsN] (relation type not given)

Genes:
  A2G96_02740: phosphoenolpyruvate--protein phosphotransferase [K08483; EC 2.7.3.9]
  A2G96_02735: phosphocarrier protein HPr [K02784]
  A2G96_02660: PTS N-acetyl-D-glucosamine transporter [K02804; EC 2.7.1.193]
  A2G96_02730: PTS fructose transporter subunit IIA [K02793; EC 2.7.1.191]
  A2G96_02655: PTS glucose transporter subunit IIA [K23993; EC 2.7.3.9, 2.7.1.202]
  A2G96_03050: PTS sugar transporter subunit IIA [K02806; EC 2.7.1.-]
